Pathway: RNA degradation - Agromyces aureus
KEGG pathway agy03018
Organism: Agromyces aureus (Prokaryotes > Bacteria > Actinomycetota > Agromyces)
Projected from a reference pathway through KEGG orthologs, so not all of it need apply to this organism.
Class: Genetic Information Processing > Folding, sorting and degradation

The correct processing, quality control and turnover of cellular RNA molecules are critical to many aspects in the expression of genetic information. In eukaryotes, two major pathways of mRNA decay exist and both pathways are initiated by poly(A) shortening of the mRNA. In the 5' to 3' pathway, this is followed by decapping which then permits the 5' to 3' exonucleolytic degradation of transcripts. In the 3' to 5' pathway, the exosome, a large multisubunit complex, plays a key role. The exosome exists in archaeal cells, too. In bacteria, endoribonuclease E, a key enzyme involved in RNA decay and processing, organizes a protein complex called degradosome. RNase E or R interacts with the phosphate-dependent exoribonuclease polynucleotide phosphorylase, DEAD-box helicases, and additional factors in the RNA-degrading complex.

[Genes]
* eno (ATC03_06910): enolase [K01689; EC 4.2.1.11]
* ATC03_12905: polyribonucleotide nucleotidyltransferase [K00962; EC 2.7.7.8]
* ATC03_02335: cold-shock protein [K05592; EC 5.6.2.7]
* ATC03_16095: ATP-dependent DNA helicase RecQ [K03654; EC 5.6.2.4]
* ATC03_17240: recombinase RecQ [K03654; EC 5.6.2.4]
* ATC03_13600: transcription termination factor Rho [K03628]
* ATC03_12710: ribonuclease [K12574; EC 3.1.-.-]
* dnaK (ATC03_18920): molecular chaperone DnaK [K04043]
* groEL (ATC03_06300): molecular chaperone GroEL [K04077; EC 5.6.1.7]
* ATC03_06170: RNA degradosome polyphosphate kinase [K00937; EC 2.7.4.1]
* ATC03_16785: polyphosphate kinase [K22468; EC 2.7.4.34]
* ATC03_19585: CCA tRNA nucleotidyltransferase [K00974; EC 2.7.7.72, 3.1.3.-, 3.1.4.-]
